Phosphatidylethanolamine biosynthesis in Hafnia alvei FB1

Class: Phospholipid metabolism. Proteins placed by automatic annotation (unreviewed entries).

Sub-pathway: phosphatidylethanolamine from CDP-diacylglycerol
Step 2 of 2: phosphatidylserine decarboxylase (EC 4.1.1.65). Genes: psd (AT03_03130, A0A097QYB0)
  a 1,2-diacyl-sn-glycero-3-phospho-L-serine + H(+) = a 1,2-diacyl-sn-glycero-3-phosphoethanolamine + CO2 [RHEA:20828]
